MapMan bin: Phytohormone action > signalling peptides > CRP (cysteine-rich-peptide) category > STIG1-peptide activity > STIG1/GRI-precursor polypeptide
Species: Trochodendron aralioides
Database: MapMan bin assignment (PLAZA 5.0)
Identifier: 11.10.2.2.1
Parent bin: Phytohormone action > signalling peptides > CRP (cysteine-rich-peptide) category > STIG1-peptide activity

Genes assigned to this bin (6):
- TAR370G0005
- TAR624G0852
- TAR626G0649
- TAR627G0347
- TAR627G1104
- TAR629G2714
